Chloroalkane and chloroalkene degradation - Sphaerochaeta associata
KEGG pathway sass00625
Organism: Sphaerochaeta associata (Prokaryotes > Bacteria > Spirochaetota > Sphaerochaeta)
Genes are placed on KEGG's reference pathway by orthology. The organism may not use every step.
Class: Metabolism > Xenobiotics biodegradation and metabolism

[Reactions]
- Chloroacetaldehyde => Chloroacetic acid. Chloroacetaldehyde + NAD+ + H2O <=> Chloroacetic acid + NADH + H+ (R05286, EC 1.2.1.3). Catalysed by aldehyde dehydrogenase (NAD+): MUG09_02840, MUG09_06950.
- Chloroacetic acid => Glycolate. Chloroacetic acid + H2O <=> Glycolate + Hydrochloric acid (R05287, EC 3.8.1.2). Catalysed by 2-haloacid dehalogenase: MUG09_12525.
- trans-3-Chloro-2-propene-1-ol => trans-3-Chloroallyl aldehyde. trans-3-Chloro-2-propene-1-ol + NAD+ <=> trans-3-Chloroallyl aldehyde + NADH + H+ (R05233, EC 1.1.1.1). Catalysed by alcohol dehydrogenase: MUG09_03125; acetaldehyde dehydrogenase / alcohol dehydrogenase: adhE (MUG09_05490).
- trans-3-Chloroallyl aldehyde => trans-3-Chloroacrylic acid. trans-3-Chloroallyl aldehyde + H2O <=> trans-3-Chloroacrylic acid + 2 H+ (R05237, EC 1.2.1.3). Catalysed by aldehyde dehydrogenase (NAD+): MUG09_02840, MUG09_06950.
- cis-3-Chloro-2-propene-1-ol => cis-3-Chloroallyl aldehyde. cis-3-Chloro-2-propene-1-ol + NAD+ <=> cis-3-Chloroallyl aldehyde + NADH + H+ (R05234, EC 1.1.1.1). Catalysed by alcohol dehydrogenase: MUG09_03125; acetaldehyde dehydrogenase / alcohol dehydrogenase: adhE.
- cis-3-Chloroallyl aldehyde => cis-3-Chloroacrylic acid. cis-3-Chloroallyl aldehyde + H2O <=> cis-3-Chloroacrylic acid + 2 H+ (R05238, EC 1.2.1.3). Catalysed by aldehyde dehydrogenase (NAD+): MUG09_02840, MUG09_06950.
